Calvin cycle in Brevundimonas mediterranea

Class: Carbohydrate biosynthesis. Proteins placed by automatic annotation (unreviewed entries).

Member: fructose-bisphosphate aldolase (EC 4.1.2.13). Genes: fda (BREV_BREV_01248, A0A6G7EFN2)
  beta-D-fructose 1,6-bisphosphate = D-glyceraldehyde 3-phosphate + dihydroxyacetone phosphate [RHEA:14729]
